Tyrosine metabolism - Maribacter litopenaei
KEGG pathway mlio00350
Organism: Maribacter litopenaei (Prokaryotes > Bacteria > Bacteroidota > Maribacter)
Projected from a reference pathway through KEGG orthologs, so not all of it need apply to this organism.
Only part of this genome's gene assignments is listed here.
Class: Metabolism > Amino acid metabolism

Reactions
3-(4-Hydroxyphenyl)pyruvate => Homogentisate. 3-(4-Hydroxyphenyl)pyruvate + Oxygen <=> Homogentisate + CO2 (R02521, EC 1.13.11.27). Catalysed by 4-hydroxyphenylpyruvate dioxygenase: hppD (NYZ99_16245).
